Pyrimidine catabolism in Paeniclostridium sordellii UMC164
Subsystem of AGORA2 Paeniclostridium sordellii UMC164, a genome-scale metabolic model of Paeniclostridium sordellii UMC164, version 2.01. It holds 12 reactions and 11 genes.
Reactions are grouped by the subsystem they have in other AGORA2 strains.

1. Cytosine Deaminase, EC 3.5.4.1
   cytosine + H2O + H+ -> Ammonium + uracil  (cytoplasm)
   Genes: Paeniclostridium_sordellii_UMC164__.RAST.CDS.1593 or Paeniclostridium_sordellii_UMC164__.RAST.CDS.743

2. Pyrimidine-Nucleoside Phosphorylase (Uracil), EC 2.4.2.2, 2.4.2.3
   phosphate + Uridine <-> alpha-D-Ribose 1-phosphate + uracil  (cytoplasm)
   Genes: Paeniclostridium_sordellii_UMC164__.RAST.CDS.1569 or Paeniclostridium_sordellii_UMC164__.RAST.CDS.2289

3. pyrimidine nucleoside phosphorylase cytosine, EC 2.4.2.2
   cytosine + alpha-D-Ribose 1-phosphate <-> Cytidine + phosphate  (cytoplasm)
   Genes: Paeniclostridium_sordellii_UMC164__.RAST.CDS.1569 or Paeniclostridium_sordellii_UMC164__.RAST.CDS.2289

4. Cytidine Deaminase, EC 3.5.4.5
   Cytidine + H2O + H+ -> Ammonium + Uridine  (cytoplasm)
   Genes: Paeniclostridium_sordellii_UMC164__.RAST.CDS.252

5. DCMP Deaminase, EC 3.5.4.12
   dCMP + H2O + H+ <-> dUMP + Ammonium  (cytoplasm)
   Genes: Paeniclostridium_sordellii_UMC164__.RAST.CDS.1599

6. 5-Nucleotidase (dUMP), EC 3.1.3.5, 3.1.3.89
   dUMP + H2O -> Deoxyuridine + phosphate  (cytoplasm)
   Genes: Paeniclostridium_sordellii_UMC164__.RAST.CDS.1600

7. Deoxycytidine Deaminase, EC 3.5.4.5
   Deoxycytidine + H2O + H+ -> Deoxyuridine + Ammonium  (cytoplasm)
   Genes: Paeniclostridium_sordellii_UMC164__.RAST.CDS.252

8. Dihydropyrimidinase (5, 6-Dihydrouracil), EC 3.5.2.2
   5,6-dihydrouracil + H2O -> N-carbamoyl-beta-alaninate + H+  (cytoplasm)
   Genes: Paeniclostridium_sordellii_UMC164__.RAST.CDS.2583

9. Dihydropyrimidinase (Dihydrothymine), EC 3.5.2.2
   5,6-dihydrothymine + H2O -> 3-Ureidoisobutyrate + H+  (cytoplasm)
   Genes: Paeniclostridium_sordellii_UMC164__.RAST.CDS.2583

10. DUTP Diphosphatase, EC 3.6.1.-, 3.6.1.23, 3.6.1.9
   dUTP + H2O -> dUMP + H+ + Diphosphate  (cytoplasm)
   Genes: Paeniclostridium_sordellii_UMC164__.RAST.CDS.2853 or Paeniclostridium_sordellii_UMC164__.RAST.CDS.1081

11. 5-Methylcytosine aminohydrolase, EC 3.5.4.1
   5-Methylcytosine + H2O + H+ -> Ammonium + Thymine  (cytoplasm)
   Genes: Paeniclostridium_sordellii_UMC164__.RAST.CDS.1593 or Paeniclostridium_sordellii_UMC164__.RAST.CDS.743

12. P1,P4-Bis(5-nucleosyl)-tetraphosphate nucleotidohydrolase, EC 3.6.1.17
   H2O + P1,P4-Bis(5-uridyl) tetraphosphate; UppppU <-> 2 H+ + UMP + UTP  (cytoplasm)
   Genes: Paeniclostridium_sordellii_UMC164__.RAST.CDS.243

Genes: Paeniclostridium_sordellii_UMC164__.RAST.CDS.1593, Paeniclostridium_sordellii_UMC164__.RAST.CDS.743, Paeniclostridium_sordellii_UMC164__.RAST.CDS.252, Paeniclostridium_sordellii_UMC164__.RAST.CDS.1599, Paeniclostridium_sordellii_UMC164__.RAST.CDS.2583, Paeniclostridium_sordellii_UMC164__.RAST.CDS.2853, Paeniclostridium_sordellii_UMC164__.RAST.CDS.1081, Paeniclostridium_sordellii_UMC164__.RAST.CDS.1600, Paeniclostridium_sordellii_UMC164__.RAST.CDS.1569, Paeniclostridium_sordellii_UMC164__.RAST.CDS.2289, Paeniclostridium_sordellii_UMC164__.RAST.CDS.243